EMBL GEMs Listeria booriae FSL A5 0281: Starch and sucrose metabolism
Organism: Listeria booriae FSL A5 0281
4 reactions and 4 genes.
The model file names no subsystems; reactions are grouped by the subsystem or pathway that their identifiers have in BiGG, VMH, KEGG or MetaCyc, so a group may be only a fragment of its pathway.

- H2O + Cellobiose => 2 D-Glucose in the cytosol. Beta-glucosidase (EC 3.2.1.74), encoded by EP57_RS03750.
- ATP + H2O + Cellobiose => ADP + D-Glucose 6-phosphate + D-Glucose + H+ in the cytosol. Beta-glucoside kinase, encoded by WP_052167581.1.
- H2O + Maltose => 2 D-Glucose in the cytosol. Alpha glucosidase (EC 3.2.1.20), encoded by EP57_RS07945.
- Maltose + Phosphate => D-Glucose + Beta D Glucose 1 phosphate in the cytosol. Maltose phosphorylase (EC 2.4.1.8), encoded by EP57_RS00695.